A KEGG organism pathway
Organism: Flavobacterium kingsejongi (Prokaryotes > Bacteria > Bacteroidota > Flavobacterium)
Genes are placed on KEGG's reference pathway by orthology. The organism may not use every step.

Reactions:
  L-Aspartate => 4-Phospho-L-aspartate. ATP + L-Aspartate <=> ADP + 4-Phospho-L-aspartate (R00480, EC 2.7.2.4). Catalysed by aspartate kinase: FK004_02385; bifunctional aspartokinase / homoserine dehydrogenase 1: FK004_14445.
  Sulfate => Adenylyl sulfate. ATP + Sulfate <=> Diphosphate + Adenylyl sulfate (R00529, EC 2.7.7.4). Catalysed by sulfate adenylyltransferase subunit 1: FK004_08900; sulfate adenylyltransferase subunit 2: FK004_08895.
  Pyruvate + L-Aspartate 4-semialdehyde => (2S,4S)-4-Hydroxy-2,3,4,5-tetrahydrodipicolinate. L-Aspartate 4-semialdehyde + Pyruvate <=> (2S,4S)-4-Hydroxy-2,3,4,5-tetrahydrodipicolinate + H2O (R10147, EC 4.3.3.7). Catalysed by 4-hydroxy-tetrahydrodipicolinate synthase: FK004_15920.
  (2S,4S)-4-Hydroxy-2,3,4,5-tetrahydrodipicolinate => 2,3,4,5-Tetrahydrodipicolinate. 2,3,4,5-Tetrahydrodipicolinate + NAD+ + H2O <=> (2S,4S)-4-Hydroxy-2,3,4,5-tetrahydrodipicolinate + NADH + H+ (R04198, EC 1.17.1.8). Catalysed by 4-hydroxy-tetrahydrodipicolinate reductase: FK004_09610, FK004_14630.
  (2S,4S)-4-Hydroxy-2,3,4,5-tetrahydrodipicolinate => 2,3,4,5-Tetrahydrodipicolinate. 2,3,4,5-Tetrahydrodipicolinate + NADP+ + H2O <=> (2S,4S)-4-Hydroxy-2,3,4,5-tetrahydrodipicolinate + NADPH + H+ (R04199, EC 1.17.1.8). Catalysed by 4-hydroxy-tetrahydrodipicolinate reductase: FK004_09610, FK004_14630.

Other genes on the map:
  FK004_02660: aspartate-semialdehyde dehydrogenase [K00133; EC 1.2.1.11]

This pathway is Monobactam biosynthesis - Flavobacterium kingsejongi.
KEGG pathway fki00261
Class: Metabolism > Biosynthesis of other secondary metabolites
